# Six6os1
Organism: Rattus norvegicus (translated from human by orthology)
Evidence: text mining, prediction, high-throughput screens or automatic expansion of pathway diagrams; not curated as such by hand
Identifier: D4A1D9

Text-mined or predicted regulation:
1. Transcription factors without a cited paper, each regulates transcription of Six6os1: A0A8I5ZMQ8, Foxa1 [PAZAR, DoRothEA confidence D]